XMP biosynthesis via de novo pathway in Sparassis crispa

Class: Purine metabolism. Proteins placed by automatic annotation (unreviewed entries).

Sub-pathway: XMP from IMP
Step 1 of 1: IMP dehydrogenase (EC 1.1.1.205). Genes: SCP_0202750 (A0A401GA86)
  IMP + NAD(+) + H2O = XMP + NADH + H(+) [RHEA:11708]
